Methane metabolism in unclassified Pseudoflavonifractor (metagenomic species pangenome msp_0701)
Subsystem of Gut microbiome atlas model msp_0701, a genome-scale metabolic model of unclassified Pseudoflavonifractor (metagenomic species pangenome msp_0701). It holds 4 reactions.
The model file names no subsystems; reactions are grouped by the subsystem or pathway that their identifiers have in BiGG, VMH, KEGG or MetaCyc, so a group may be only a fragment of its pathway.

reaction | equation | compartment | EC | gene rule | PMID
rxn07849 | H2O + Formylmethanofuran <=> Formate + Methanofuran | cytosol | 1.2.99.5 | - | -
ATP:D-fructose-6-phosphate 1-phosphotransferase | ATP + D-fructose-6-phosphate => ADP + D-fructose-1,6-bisphosphate | cytosol | 2.7.1.11 | - | -
D-Fructose-1,6-bisphosphate 1-phosphohydrolase | H2O + D-fructose-1,6-bisphosphate => Phosphate + H+ + D-fructose-6-phosphate | cytosol | 3.1.3.11 | - | -
D-Fructose-1,6-bisphosphate D-glyceraldehyde-3-phosphate-lyase | D-fructose-1,6-bisphosphate <=> Glycerone-phosphate + Glyceraldehyde3-phosphate | cytosol | 4.1.2.13 | - | -